Tricarboxylic acid cycle in Flagellimonas eckloniae

Class: Carbohydrate metabolism. Proteins placed by automatic annotation (unreviewed entries).

Sub-pathway: (S)-malate from fumarate
Step 1 of 1: fumarate hydratase (EC 4.2.1.2). Genes: fumC (AAY42_04570, A0A0Q0XK46)
  (S)-malate = fumarate + H2O [RHEA:12460]

Sub-pathway: isocitrate from oxaloacetate
Step 1 of 2: citrate synthase (unknown stereospecificity) (EC 2.3.3.16); citrate (Si)-synthase (EC 2.3.3.1). Genes: gltA (AAY42_16225, A0A0Q1C200)
  oxaloacetate + acetyl-CoA + H2O = citrate + CoA + H(+) [RHEA:16845]
Step 2 of 2: aconitate hydratase (EC 4.2.1.3). Genes: AAY42_06575 (A0A0Q0WVR6)
  citrate = D-threo-isocitrate [RHEA:10336]

Sub-pathway: succinate from succinyl-CoA (ligase route)
Step 1 of 1: succinate--CoA ligase (ADP-forming) (EC 6.2.1.5); succinate--CoA ligase (GDP-forming) (EC 6.2.1.4). Genes: sucD (AAY42_04080, A0A0Q0XJY6), sucC (AAY42_00175, A0A0Q1BVG7)
  succinate + ATP + CoA = succinyl-CoA + ADP + phosphate [RHEA:17661]
  GTP + succinate + CoA = succinyl-CoA + GDP + phosphate [RHEA:22120]
